Organism: Marchantia polymorpha
Source: MapMan bin assignment (PLAZA 5.0)

Genes assigned to this bin (2):
- Mapoly0033s0143
- Mapoly0066s0092

MapMan bin: RNA biosynthesis > RNA polymerase II-dependent transcription > transcription co-activation > SAGA complex > SPT recruitment module > component SPT3/TAF13
Identifier: 15.3.4.3.3.5
Parent bin: RNA biosynthesis > RNA polymerase II-dependent transcription > transcription co-activation > SAGA complex > SPT recruitment module
